# Nucleotide excision repair - Fibrella sp. ES10-3-2-2
KEGG pathway fib03420
Organism: Fibrella sp. ES10-3-2-2 (Prokaryotes > Bacteria > Bacteroidota > Fibrella)
Genes are placed on KEGG's reference pathway by orthology. The organism may not use every step.
Class: Genetic Information Processing > Replication and repair

Genes:
A6C57_07805: transcription-repair coupling factor [K03723; EC 5.6.2.4]
A6C57_05525: excinuclease ABC subunit
A6C57_07285: excinuclease ABC subunit
A6C57_19070: excinuclease ABC subunit
A6C57_09825: excinuclease ABC subunit
A6C57_16350: excinuclease ABC subunit
